Organism: Coccomyxa subellipsoidea C-169
Source: CsubellipsoideaCyc 1.0 (computationally predicted pathway/genome database)

Reaction steps:
1. 2-oxoglutarate + L-alanine <=> L-glutamate + pyruvate (EC 2.6.1.2)
   enzyme: glutamate-pyruvate aminotransferase, encoded by 23319, 26706; evidence: computational
2. L-glutamate + H2O + NAD+ => 2-oxoglutarate + ammonium + NADH + H+ (EC 1.4.1.2)
   no enzyme is linked to this step in the database
3. pyruvate + NADH + H+ => (R)-lactate + NAD+ (EC 1.1.1.28)
   enzyme: D-lactate dehydrogenase, encoded by 28806; evidence: computational
   follows step 1

Genes (5): 23319, 26706, 28806, 63513, 28153

Pathway name: L-alanine degradation II (to D-lactate)

Identifier: ALACAT2-PWY
Pathway class: L-alanine Degradation
Evidence: computational

Summary:
Supporting evidence for this pathway in Coccomyxa subellipsoidea C-169: This pathway is on the list of Common Viridiplantae Pathways, which includes pathways that are thought to be present in all or most Viridiplantae species including algae. 

Summary from MetaCyc:

Some anaerobic bacteria can ferment amino acids. Clostridium propionicum can ferment L-alanine as shown in this pathway and the associated pathway link. The amino group of L-alanine is transferred to 2-oxoglutarate, resulting in the formation of pyruvate and L-glutamate. 2-oxoglutarate is regenerated by NAD-dependent glutamate dehydrogenase, producing ammonia.

pyruvate is reduced to (R)-lactate ((R)-lactate), which is subsequently reduced to propanoate. Pyruvate can also be oxidized to acetate and CO2 [PMID 6586495, 12603323, 11784332].

For information about the full pathway, see superpathway of L-alanine fermentation (Stickland reaction).
